O-Antigen nucleotide sugar biosynthesis - Petrotoga mobilis
KEGG pathway pmo00541
Organism: Petrotoga mobilis (Prokaryotes > Bacteria > Thermotogota > Petrotoga)
Genes are placed on KEGG's reference pathway by orthology. The organism may not use every step.
Class: Metabolism > Glycan biosynthesis and metabolism

## dTDP-L-Rha biosynthesis, Glc-1P => dTDP-L-Rha (module M00793, partly present)
(1) D-Glucose 1-phosphate => dTDP-glucose. dTTP + D-Glucose 1-phosphate <=> Diphosphate + dTDP-glucose (R02328, EC 2.7.7.24). Catalysed by glucose-1-phosphate thymidylyltransferase: Pmob_1800, Pmob_0938.
(2) dTDP-glucose => dTDP-4-oxo-6-deoxy-D-glucose. dTDP-glucose <=> dTDP-4-oxo-6-deoxy-D-glucose + H2O (R06513, EC 4.2.1.46). Catalysed by dTDP-glucose 4,6-dehydratase: Pmob_0939.
(3) dTDP-4-oxo-6-deoxy-D-glucose => dTDP-4-dehydro-beta-L-rhamnose. Reaction R06514. No gene is listed for this step.
(4) dTDP-4-dehydro-beta-L-rhamnose => dTDP-L-rhamnose. dTDP-L-rhamnose + NADP+ <=> dTDP-4-dehydro-beta-L-rhamnose + NADPH + H+ (R02777, EC 1.1.1.133). Catalysed by dTDP-4-dehydrorhamnose reductase: Pmob_1285.

## UDP-ManNAc3NAcA biosynthesis, UDP-GlcNAc => UDP-ManNAc3NAcA (module M01035, partly present)
(1) UDP-N-acetyl-alpha-D-glucosamine => UDP-N-acetyl-2-amino-2-deoxy-D-glucuronate. UDP-N-acetyl-alpha-D-glucosamine + 2 NAD+ + H2O <=> UDP-N-acetyl-2-amino-2-deoxy-D-glucuronate + 2 NADH + 2 H+ (R00421, EC 1.1.1.136). Catalysed by UDP-N-acetyl-D-glucosamine dehydrogenase: Pmob_0961.
(2) UDP-N-acetyl-2-amino-2-deoxy-D-glucuronate => UDP-2-acetamido-2-deoxy-alpha-D-ribo-hex-3-uluronate. UDP-N-acetyl-2-amino-2-deoxy-D-glucuronate + NAD+ <=> UDP-2-acetamido-2-deoxy-alpha-D-ribo-hex-3-uluronate + NADH + H+ (R10140, EC 1.1.1.335). Catalysed by UDP-N-acetyl-2-amino-2-deoxyglucuronate dehydrogenase: Pmob_0962.
(3) UDP-2-acetamido-2-deoxy-alpha-D-ribo-hex-3-uluronate => UDP-2-acetamido-3-amino-2,3-dideoxy-alpha-D-glucuronate. Reaction R10141. No gene is listed for this step.
(4) UDP-2-acetamido-3-amino-2,3-dideoxy-alpha-D-glucuronate => UDP-2,3-diacetamido-2,3-dideoxy-alpha-D-glucuronate. Reaction R10100. No gene is listed for this step.
(5) UDP-2,3-diacetamido-2,3-dideoxy-alpha-D-glucuronate <=> UDP-2,3-diacetamido-2,3-dideoxy-alpha-D-mannuronate (R09600, EC 5.1.3.23). Catalysed by UDP-GlcNAc3NAcA epimerase: Pmob_1288, Pmob_0933.

## UDP-L-FucNAc biosynthesis, UDP-GlcNAc => UDP-L-FucNAc (module M00923, partly present)
(1) UDP-N-acetyl-alpha-D-glucosamine => UDP-2-acetamido-2,6-dideoxy-beta-L-arabino-hexos-4-ulose. UDP-N-acetyl-alpha-D-glucosamine <=> UDP-2-acetamido-2,6-dideoxy-beta-L-arabino-hexos-4-ulose + H2O (R09697, EC 4.2.1.115). Catalysed by UDP-N-acetylglucosamine 4,6-dehydratase: Pmob_1283.
(2) UDP-2-acetamido-2,6-dideoxy-beta-L-arabino-hexos-4-ulose => UDP-2-acetamido-2,6-dideoxy-beta-L-lyxo-4-hexulose. Reaction R12553. No gene is listed for this step.
(3) UDP-2-acetamido-2,6-dideoxy-beta-L-lyxo-4-hexulose => UDP-2-acetamido-2,6-dideoxy-beta-L-talose. Reaction R12552. No gene is listed for this step.
(4) UDP-2-acetamido-2,6-dideoxy-beta-L-talose <=> UDP-N-acetyl-beta-L-fucosamine (R10676, EC 5.1.3.28). Catalysed by UDP-N-acetyl-L-fucosamine synthase: Pmob_1284.

## Further reactions
- UDP-N-acetyl-alpha-D-glucosamine <=> UDP-N-acetyl-D-mannosamine (R00420, EC 5.1.3.14). Catalysed by UDP-N-acetylglucosamine 2-epimerase (non-hydrolysing): Pmob_0123, Pmob_1284, Pmob_1294.
- D-Mannose 1-phosphate <=> GDP-mannose. GTP + D-Mannose 1-phosphate <=> Diphosphate + GDP-mannose (R00885, EC 2.7.7.13). Catalysed by mannose-1-phosphate guanylyltransferase: Pmob_1315.
- N-Acetyl-alpha-D-glucosamine 1-phosphate => UDP-N-acetyl-alpha-D-glucosamine. UTP + N-Acetyl-alpha-D-glucosamine 1-phosphate <=> Diphosphate + UDP-N-acetyl-alpha-D-glucosamine (R00416, EC 2.7.7.23). Catalysed by bifunctional UDP-N-acetylglucosamine pyrophosphorylase / glucosamine-1-phosphate N-acetyltransferase: Pmob_1454.

## Other genes on the map
- Pmob_1064: UDP-glucose 4-epimerase [K01784; EC 5.1.3.2]
- Pmob_1322: NAD-dependent epimerase/dehydratase [K01784; EC 5.1.3.2]
- Pmob_0457: mannose-6-phosphate isomerase type I [K01809; EC 5.3.1.8]
